1076744.3 (emmamglass/ProbioticsAndWomensHealth): Alanine, aspartate and glutamate metabolism
Organism: Allofranklinella schreckenbergeri
19 reactions and 22 genes.
The model file names no subsystems; reactions are grouped by the subsystem or pathway that their identifiers have in BiGG, VMH, KEGG or MetaCyc, so a group may be only a fragment of its pathway.
The model names genes by KEGG entries, such as hgn:E6W36_08880. These are probably homologs, not this organism's own genes.

1. 2-Oxosuccinamate amidohydrolase (rxn24177_c), EC 3.5.1.-, 3.5.1.3
   2-Oxosuccinamate + H2O <=> NH3 + Oxaloacetate  (cytosol)
   Genes: hgn:E6W36_08880

2. 2-oxoglutarate-glutamate aminotransferase (rxn30355_c), EC 2.6.1.1
   2-Oxoglutarate + L-Aspartate <=> L-Glutamate + Oxaloacetate  (cytosol)
   Genes: dra:DR_0623 or pmut:DPM13_18890

3. L-Glutamate:NAD+ oxidoreductase (deaminating) (rxn19827_c), EC 1.4.1.2, 1.4.1.3, 1.4.1.4
   NAD + L-Glutamate + H2O <=> NADH + NH3 + 2-Oxoglutarate + H+  (cytosol)
   Genes: amon:H9L24_14925

4. Glutamate Dehydrogenase 2 (rxn27887_c), EC 1.4.1.3, 1.4.1.4
   H2O + NADP + L-Glutamate <=> NADPH + NH3 + 2-Oxoglutarate + H+  (cytosol)
   Genes: amon:H9L24_14925 or aaa:Acav_0979 or dia:Dtpsy_1459 or aaa:Acav_0980

5. 2-Oxoglutaramate amidohydrolase (rxn31885_c), EC 3.5.1.-, 3.5.1.111, 3.5.1.3
   2-Oxoglutaramate + H2O <=> NH3 + 2-Oxoglutarate  (cytosol)
   Genes: hgn:E6W36_08880

6. GOGAT (rxn27889_c), EC 1.4.1.13
   NADP + 2 L-Glutamate <=> NADPH + 2-Oxoglutarate + L-Glutamine + H+  (cytosol)
   Genes: aaa:Acav_0979 or aaa:Acav_0980

7. ALT (rxn38029_c), EC 2.6.1.2
   2-Oxoglutarate + L-Alanine <=> Pyruvate + L-Glutamate  (cytosol)
   Genes: boj:CBF45_14725

8. Glucosamine--Fructose-6-Phosphate Aminotransferase (Isomerizing) (rxn32371_c), EC 2.6.1.16
   L-Glutamine + D-fructose-6-phosphate <=> L-Glutamate + D-Glucosamine phosphate  (cytosol)
   Genes: red:roselon_00100 or amon:H9L24_17720

9. (S)-1-Pyrroline-5-Carboxylate:Nadp+ Oxidoreductase (rxn33563_c), EC 1.5.1.12
   1-Pyrroline-5-carboxylate + 2 H2O + NADP <=> NADPH + L-Glutamate + H+  (cytosol)
   Genes: dac:Daci_5941

10. 1-Pyrroline-5-Carboxylate Dehydrogenase (rxn32901_c), EC 1.5.1.12
   2 H2O + NAD + 1-Pyrroline-5-carboxylate <=> NADH + L-Glutamate + H+  (cytosol)
   Genes: dac:Daci_5941

11. Glutamate-Ammonia Ligase (rxn19836_c), EC 6.3.1.2
   ATP + NH3 + L-Glutamate => ADP + Phosphate + L-Glutamine + H+  (cytosol)
   Genes: dpy:BA022_09190

12. GLUN (rxn30680_c), EC 3.5.1.2, 3.5.1.38, 6.3.5.4
   H2O + L-Glutamine => NH3 + L-Glutamate  (cytosol)
   Genes: aaa:Acav_2592 or lih:L63ED372_01543 or hht:F506_08165 or haxi:HAALTHF_04080n

13. AS (rxn38046_c), EC 6.3.5.4
   H2O + ATP + L-Aspartate + L-Glutamine => PPi + AMP + L-Glutamate + 2 H+ + L-Asparagine  (cytosol)
   Genes: brn:D1F64_16755

14. ASNN (rxn30618_c), EC 3.5.1.1, 3.5.1.38
   L-Asparagine + H2O => NH3 + L-Aspartate  (cytosol)
   Genes: aaa:Acav_2648 or hht:F506_08165

15. L-Aspartate ammonia-lyase (rxn00347_c), EC 3.5.1.38, 4.3.1.1
   L-Aspartate <=> NH3 + Fumarate  (cytosol)
   Genes: gba:J421_2415

16. 2-(Nomega-L-arginino)succinate arginine-lyase (fumarate-forming) (rxn27716_c), EC 4.3.2.1
   L-Argininosuccinate <=> L-Arginine + Fumarate  (cytosol)
   Genes: lih:L63ED372_01830

17. ARGSS (rxn27717_c), EC 6.3.4.5
   ATP + L-Aspartate + Citrulline => PPi + AMP + 2 H+ + L-Argininosuccinate  (cytosol)
   Genes: pmu:PM0813

18. Succinate-Semialdehyde Dehydrogenase (Nad(P)+) (rxn32195_c), EC 1.2.1.16, 1.2.1.79
   4-Oxobutanoate + H2O + NADP <=> NADPH + Succinate + 2 H+  (cytosol)
   Genes: otk:C6570_03955

19. Succinate-semialdehyde dehydrogenase (rxn31894_c), EC 1.2.1.16, 1.2.1.24
   H2O + NAD + 4-Oxobutanoate <=> NADH + Succinate + 2 H+  (cytosol)
   Genes: otk:C6570_03955